Organism: Mus musculus (translated from human by orthology)

Regulation collected from pathway and interaction resources:
Pdk3 ([Pyruvate dehydrogenase (acetyl-transferring)] kinase isozyme 3, mitochondrial) acts on [this gene product] [DIP, HINT, HPRD, IntAct, Lit-BM-17, PhosphoPoint, SPIKE; PMID 17683942, 11978179, 15861126, 17532006, 33961781, 16189514]
Pdk2 ([Pyruvate dehydrogenase (acetyl-transferring)] kinase isozyme 2, mitochondrial) acts on [this gene product] [BioGRID, HINT, HPRD, PhosphoPoint, SPIKE; PMID 12816949, 11978179, 16189514]
Pdk1 ([Pyruvate dehydrogenase (acetyl-transferring)] kinase isozyme 1, mitochondrial) acts on [this gene product] [HPRD, PhosphoPoint, SPIKE; PMID 11978179, 16189514]
Pdk4 ([Pyruvate dehydrogenase (acetyl-transferring)] kinase isozyme 4, mitochondrial) acts on [this gene product] [HPRD, PhosphoPoint, SPIKE; PMID 11978179, 16189514]
Signalling regulators without a cited paper, each activates [this gene product]: Ep300, Mdm2 [Wang]
Binding partners, no direction known: Pdha1 [HPRD, SPIKE; PMID 14638692, 16189514]; Pdhb [HINT, IntAct, Lit-BM-17, SPIKE; PMID 14638692, 18206651, 33961781, 26186194, 16189514]; Pdhx [HINT, HPRD, Lit-BM-17, SPIKE; PMID 14638692, 21988832, 16189514]

Target: Dlat
Identifier: Q8BMF4
Protein name: Dihydrolipoyllysine-residue acetyltransferase component of pyruvate dehydrogenase complex, mitochondrial